Organism: Actinotalea JY-7876, genome GCF_014042015.1 (Actinomycetota); 11 of 16 orthologous groups of one pathway present.

- GltA, Citrate synthase (COG0372; EC 2.3.3.16): H2O74_RS04520 (WP_182113324.1, 435 aa), H2O74_RS04830 (WP_182113373.1, 391 aa)
  oxaloacetate + acetyl-CoA + H2O = citrate + CoA + H(+)
- AcnA, Aconitase A (COG1048; EC 4.2.1.3): H2O74_RS09140 (WP_182111304.1, 940 aa)
  citrate = D-threo-isocitrate
- Icd, Isocitrate dehydrogenase (COG0538; EC 1.1.1.42): H2O74_RS12910 (WP_182114273.1, 405 aa)
  D-threo-isocitrate + NADP(+) = 2-oxoglutarate + CO2 + NADPH
- LeuB, Isocitrate dehydrogenase (COG0473; EC 1.1.1.42): H2O74_RS10745 (WP_182111579.1, 347 aa)
  D-threo-isocitrate + NADP(+) = 2-oxoglutarate + CO2 + NADPH
- SucA, 2-oxoglutarate dehydrogenase complex, dehydrogenase (E1) component (COG0567; EC 1.2.4.2): H2O74_RS11440 (WP_182111700.1, 1286 aa)
  N(6)-[(R)-lipoyl]-L-lysyl-[protein] + 2-oxoglutarate + H(+) = N(6)-[(R)-S(8)-succinyldihydrolipoyl]-L-lysyl-[protein] + CO2
- SucD, Succinyl-CoA synthetase, alpha subunit (COG0074; EC 6.2.1.5): H2O74_RS12945 (WP_182111955.1, 296 aa)
  succinate + ATP + CoA = succinyl-CoA + ADP + phosphate
- SucC, Succinyl-CoA synthetase, beta subunit (COG0045; EC 6.2.1.5): H2O74_RS12950 (WP_182111956.1, 390 aa)
  succinate + ATP + CoA = succinyl-CoA + ADP + phosphate
- SdhA, Succinate dehydrogenase, flavoprotein subunit (COG1053; EC 1.3.5.1): H2O74_RS03655 (WP_182113173.1, 552 aa), H2O74_RS04610 (WP_182113338.1, 593 aa), H2O74_RS14460 (WP_182112215.1, 697 aa)
  a quinone + succinate = fumarate + a quinol
- SdhB/FrdB, Succinate dehydrogenase, Fe-S protein subunit (COG0479; EC 1.3.5.1): H2O74_RS04605 (WP_182113337.1, 255 aa)
  a quinone + succinate = fumarate + a quinol
- FumC, Fumarase hydratase, class II (COG0114; EC 4.2.1.2): H2O74_RS04385 (WP_182113300.1, 479 aa)
  (S)-malate = fumarate + H2O
- Mdh, Malate dehydrogenase (COG0039; EC 1.1.1.37): H2O74_RS04965 (WP_182113396.1, 365 aa), H2O74_RS06345 (WP_182114103.1, 329 aa), H2O74_RS12905 (WP_182111949.1, 328 aa)
  (S)-malate + NAD(+) = oxaloacetate + NADH + H(+)
Not found in this genome: AcnB (COG1049), IcdM (COG2838), TtdA (COG1951), FumA (COG1838), AllD (COG2055)

Pathway or system: TCA cycle.
